A KEGG organism pathway
Organism: Salinimonas iocasae (Prokaryotes > Bacteria > other Gammaproteobacteria > Salinimonas)
Derived from the reference map by orthology, which does not show that the pathway is active here.

## Reaction sequence 1 (genes listed for only part of it)
1. Palmitoyl-CoA => trans-Hexadec-2-enoyl-CoA. Palmitoyl-CoA + FAD <=> trans-Hexadec-2-enoyl-CoA + FADH2 (R01279, EC 1.3.8.7, 1.3.99.-). Catalysed by acyl-CoA dehydrogenase: FBQ74_07000; acyl-CoA dehydrogenase: FBQ74_05005, FBQ74_07700.
2. trans-Hexadec-2-enoyl-CoA <=> (S)-3-Hydroxyhexadecanoyl-CoA. (S)-3-Hydroxyhexadecanoyl-CoA <=> trans-Hexadec-2-enoyl-CoA + H2O (R04738, EC 4.2.1.17). Catalysed by 3-hydroxyacyl-CoA dehydrogenase / enoyl-CoA hydratase / 3-hydroxybutyryl-CoA epimerase: fadJ (FBQ74_11770); 3-hydroxyacyl-CoA dehydrogenase / enoyl-CoA hydratase / 3-hydroxybutyryl-CoA epimerase / enoyl-CoA isomerase: fadB (FBQ74_14845).
3. (S)-3-Hydroxyhexadecanoyl-CoA <=> 3-Oxopalmitoyl-CoA. (S)-3-Hydroxyhexadecanoyl-CoA + NAD+ <=> 3-Oxopalmitoyl-CoA + NADH + H+ (R04737, EC 1.1.1.35). Catalysed by 3-hydroxyacyl-CoA dehydrogenase / enoyl-CoA hydratase / 3-hydroxybutyryl-CoA epimerase: fadJ; 3-hydroxyacyl-CoA dehydrogenase / enoyl-CoA hydratase / 3-hydroxybutyryl-CoA epimerase / enoyl-CoA isomerase: fadB.
4. 3-Oxopalmitoyl-CoA <=> Tetradecanoyl-CoA + Acetyl-CoA. Tetradecanoyl-CoA + Acetyl-CoA <=> CoA + 3-Oxopalmitoyl-CoA (R03991, EC 2.3.1.16). Catalysed by acetyl-CoA acyltransferase: fadI (FBQ74_11775), fadA (FBQ74_14850).
5. Tetradecanoyl-CoA => trans-Tetradec-2-enoyl-CoA. Tetradecanoyl-CoA + FAD <=> trans-Tetradec-2-enoyl-CoA + FADH2 (R03990, EC 1.3.8.7, 1.3.99.-). Catalysed by acyl-CoA dehydrogenase: FBQ74_07000; acyl-CoA dehydrogenase: FBQ74_05005, FBQ74_07700.
6. trans-Tetradec-2-enoyl-CoA <=> (S)-3-Hydroxytetradecanoyl-CoA. (S)-3-Hydroxytetradecanoyl-CoA <=> trans-Tetradec-2-enoyl-CoA + H2O (R04740, EC 4.2.1.17). Catalysed by 3-hydroxyacyl-CoA dehydrogenase / enoyl-CoA hydratase / 3-hydroxybutyryl-CoA epimerase: fadJ; 3-hydroxyacyl-CoA dehydrogenase / enoyl-CoA hydratase / 3-hydroxybutyryl-CoA epimerase / enoyl-CoA isomerase: fadB.
7. (S)-3-Hydroxytetradecanoyl-CoA <=> 3-Oxotetradecanoyl-CoA. (S)-3-Hydroxytetradecanoyl-CoA + NAD+ <=> 3-Oxotetradecanoyl-CoA + NADH (R04739, EC 1.1.1.35). Catalysed by 3-hydroxyacyl-CoA dehydrogenase / enoyl-CoA hydratase / 3-hydroxybutyryl-CoA epimerase: fadJ; 3-hydroxyacyl-CoA dehydrogenase / enoyl-CoA hydratase / 3-hydroxybutyryl-CoA epimerase / enoyl-CoA isomerase: fadB.
8. 3-Oxotetradecanoyl-CoA <=> Lauroyl-CoA + Acetyl-CoA. Lauroyl-CoA + Acetyl-CoA <=> CoA + 3-Oxotetradecanoyl-CoA (R03858, EC 2.3.1.16). Catalysed by acetyl-CoA acyltransferase: fadI, fadA.
9. Lauroyl-CoA => 2-trans-Dodecenoyl-CoA. Lauroyl-CoA + FAD <=> 2-trans-Dodecenoyl-CoA + FADH2 (R03857, EC 1.3.8.7, 1.3.99.-). Catalysed by acyl-CoA dehydrogenase: FBQ74_07000; acyl-CoA dehydrogenase: FBQ74_05005, FBQ74_07700.
10. 2-trans-Dodecenoyl-CoA <=> (S)-3-Hydroxydodecanoyl-CoA. (S)-3-Hydroxydodecanoyl-CoA <=> 2-trans-Dodecenoyl-CoA + H2O (R04170, EC 4.2.1.17). Catalysed by 3-hydroxyacyl-CoA dehydrogenase / enoyl-CoA hydratase / 3-hydroxybutyryl-CoA epimerase: fadJ; 3-hydroxyacyl-CoA dehydrogenase / enoyl-CoA hydratase / 3-hydroxybutyryl-CoA epimerase / enoyl-CoA isomerase: fadB.
11. (S)-3-Hydroxydodecanoyl-CoA <=> 3-Oxododecanoyl-CoA. (S)-3-Hydroxydodecanoyl-CoA + NAD+ <=> 3-Oxododecanoyl-CoA + NADH + H+ (R04741, EC 1.1.1.35). Catalysed by 3-hydroxyacyl-CoA dehydrogenase / enoyl-CoA hydratase / 3-hydroxybutyryl-CoA epimerase: fadJ; 3-hydroxyacyl-CoA dehydrogenase / enoyl-CoA hydratase / 3-hydroxybutyryl-CoA epimerase / enoyl-CoA isomerase: fadB.
12. 3-Oxododecanoyl-CoA <=> Decanoyl-CoA + Acetyl-CoA. Decanoyl-CoA + Acetyl-CoA <=> CoA + 3-Oxododecanoyl-CoA (R04742, EC 2.3.1.16). Catalysed by acetyl-CoA acyltransferase: fadI, fadA.
13. Decanoyl-CoA => trans-Dec-2-enoyl-CoA. Decanoyl-CoA + FAD <=> trans-Dec-2-enoyl-CoA + FADH2 (R04754, EC 1.3.8.7, 1.3.99.-). Catalysed by acyl-CoA dehydrogenase: FBQ74_07000; acyl-CoA dehydrogenase: FBQ74_05005, FBQ74_07700.
14. trans-Dec-2-enoyl-CoA <=> (S)-Hydroxydecanoyl-CoA. (S)-Hydroxydecanoyl-CoA <=> trans-Dec-2-enoyl-CoA + H2O (R04744, EC 4.2.1.17). Catalysed by 3-hydroxyacyl-CoA dehydrogenase / enoyl-CoA hydratase / 3-hydroxybutyryl-CoA epimerase: fadJ; 3-hydroxyacyl-CoA dehydrogenase / enoyl-CoA hydratase / 3-hydroxybutyryl-CoA epimerase / enoyl-CoA isomerase: fadB.
15. (S)-Hydroxydecanoyl-CoA <=> 3-Oxodecanoyl-CoA. Reaction R04743. No gene is listed for this step.
16. 3-Oxodecanoyl-CoA <=> Octanoyl-CoA + Acetyl-CoA. Octanoyl-CoA + Acetyl-CoA <=> CoA + 3-Oxodecanoyl-CoA (R03778, EC 2.3.1.16). Catalysed by acetyl-CoA acyltransferase: fadI, fadA.
17. Octanoyl-CoA => trans-Oct-2-enoyl-CoA. Octanoyl-CoA + FAD <=> trans-Oct-2-enoyl-CoA + FADH2 (R03777, EC 1.3.8.7, 1.3.99.-). Catalysed by acyl-CoA dehydrogenase: FBQ74_07000; acyl-CoA dehydrogenase: FBQ74_05005, FBQ74_07700.
18. trans-Oct-2-enoyl-CoA <=> (S)-3-Hydroxyoctanoyl-CoA. (S)-3-Hydroxyoctanoyl-CoA <=> trans-Oct-2-enoyl-CoA + H2O (R04746, EC 4.2.1.17). Catalysed by 3-hydroxyacyl-CoA dehydrogenase / enoyl-CoA hydratase / 3-hydroxybutyryl-CoA epimerase: fadJ; 3-hydroxyacyl-CoA dehydrogenase / enoyl-CoA hydratase / 3-hydroxybutyryl-CoA epimerase / enoyl-CoA isomerase: fadB.
19. (S)-3-Hydroxyoctanoyl-CoA <=> 3-Oxooctanoyl-CoA. (S)-3-Hydroxyoctanoyl-CoA + NAD+ <=> 3-Oxooctanoyl-CoA + NADH + H+ (R04745, EC 1.1.1.35). Catalysed by 3-hydroxyacyl-CoA dehydrogenase / enoyl-CoA hydratase / 3-hydroxybutyryl-CoA epimerase: fadJ; 3-hydroxyacyl-CoA dehydrogenase / enoyl-CoA hydratase / 3-hydroxybutyryl-CoA epimerase / enoyl-CoA isomerase: fadB.
20. 3-Oxooctanoyl-CoA <=> Hexanoyl-CoA + Acetyl-CoA. Hexanoyl-CoA + Acetyl-CoA <=> CoA + 3-Oxooctanoyl-CoA (R04747, EC 2.3.1.16). Catalysed by acetyl-CoA acyltransferase: fadI, fadA.
21. Hexanoyl-CoA => trans-Hex-2-enoyl-CoA. Hexanoyl-CoA + FAD <=> trans-Hex-2-enoyl-CoA + FADH2 (R04751, EC 1.3.8.7, 1.3.99.-). Catalysed by acyl-CoA dehydrogenase: FBQ74_07000; acyl-CoA dehydrogenase: FBQ74_05005, FBQ74_07700.
22. trans-Hex-2-enoyl-CoA <=> (S)-Hydroxyhexanoyl-CoA. (S)-Hydroxyhexanoyl-CoA <=> trans-Hex-2-enoyl-CoA + H2O (R04749, EC 4.2.1.17). Catalysed by 3-hydroxyacyl-CoA dehydrogenase / enoyl-CoA hydratase / 3-hydroxybutyryl-CoA epimerase: fadJ; 3-hydroxyacyl-CoA dehydrogenase / enoyl-CoA hydratase / 3-hydroxybutyryl-CoA epimerase / enoyl-CoA isomerase: fadB.
23. (S)-Hydroxyhexanoyl-CoA <=> 3-Oxohexanoyl-CoA. (S)-Hydroxyhexanoyl-CoA + NAD+ <=> 3-Oxohexanoyl-CoA + NADH + H+ (R04748, EC 1.1.1.35). Catalysed by 3-hydroxyacyl-CoA dehydrogenase / enoyl-CoA hydratase / 3-hydroxybutyryl-CoA epimerase: fadJ; 3-hydroxyacyl-CoA dehydrogenase / enoyl-CoA hydratase / 3-hydroxybutyryl-CoA epimerase / enoyl-CoA isomerase: fadB.
24. 3-Oxohexanoyl-CoA <=> Butanoyl-CoA + Acetyl-CoA. Acetyl-CoA + Butanoyl-CoA <=> CoA + 3-Oxohexanoyl-CoA (R01177, EC 2.3.1.16, 2.3.1.9). Catalysed by acetyl-CoA C-acetyltransferase: FBQ74_10040; acetyl-CoA acyltransferase: fadI, fadA.
25. Butanoyl-CoA => Crotonoyl-CoA. Butanoyl-CoA + FAD <=> FADH2 + Crotonoyl-CoA (R01175, EC 1.3.8.7, 1.3.99.-). Catalysed by acyl-CoA dehydrogenase: FBQ74_07000; acyl-CoA dehydrogenase: FBQ74_05005, FBQ74_07700.
26. Crotonoyl-CoA <=> (S)-3-Hydroxybutanoyl-CoA. (S)-3-Hydroxybutanoyl-CoA <=> Crotonoyl-CoA + H2O (R03026, EC 4.2.1.17). Catalysed by 3-hydroxyacyl-CoA dehydrogenase / enoyl-CoA hydratase / 3-hydroxybutyryl-CoA epimerase: fadJ; 3-hydroxyacyl-CoA dehydrogenase / enoyl-CoA hydratase / 3-hydroxybutyryl-CoA epimerase / enoyl-CoA isomerase: fadB.
27. (S)-3-Hydroxybutanoyl-CoA <=> Acetoacetyl-CoA. (S)-3-Hydroxybutanoyl-CoA + NAD+ <=> Acetoacetyl-CoA + NADH + H+ (R01975, EC 1.1.1.35). Catalysed by 3-hydroxyacyl-CoA dehydrogenase / enoyl-CoA hydratase / 3-hydroxybutyryl-CoA epimerase: fadJ; 3-hydroxyacyl-CoA dehydrogenase / enoyl-CoA hydratase / 3-hydroxybutyryl-CoA epimerase / enoyl-CoA isomerase: fadB.
28. Acetoacetyl-CoA <=> Acetyl-CoA. 2 Acetyl-CoA <=> CoA + Acetoacetyl-CoA (R00238, EC 2.3.1.16, 2.3.1.9). Catalysed by acetyl-CoA C-acetyltransferase: FBQ74_10040; acetyl-CoA acyltransferase: fadI, fadA.

## Further reactions
  Hexadecanoic acid <=> Palmitoyl-CoA. ATP + Hexadecanoic acid + CoA <=> AMP + Palmitoyl-CoA + Diphosphate (R01280, EC 6.2.1.3). Catalysed by long-chain-fatty-acid---CoA ligase: FBQ74_03500, fadD (FBQ74_06285), FBQ74_06905.
  (S)-3-Hydroxybutanoyl-CoA <=> (R)-3-Hydroxybutanoyl-CoA (R03276, EC 5.1.2.3). Catalysed by 3-hydroxyacyl-CoA dehydrogenase / enoyl-CoA hydratase / 3-hydroxybutyryl-CoA epimerase: fadJ; 3-hydroxyacyl-CoA dehydrogenase / enoyl-CoA hydratase / 3-hydroxybutyryl-CoA epimerase / enoyl-CoA isomerase: fadB.
  Glutaryl-CoA => Crotonoyl-CoA. Glutaryl-CoA + FAD <=> FADH2 + Crotonoyl-CoA + CO2 (R02487, EC 1.3.8.6). Catalysed by glutaryl-CoA dehydrogenase: FBQ74_02250.
  cis,cis-3,6-Dodecadienoyl-CoA <=> trans,cis-Lauro-2,6-dienoyl-CoA (R04756, EC 5.3.3.8). Catalysed by 3-hydroxyacyl-CoA dehydrogenase / enoyl-CoA hydratase / 3-hydroxybutyryl-CoA epimerase / enoyl-CoA isomerase: fadB.
  Primary alcohol <=> Aldehyde. Primary alcohol + NAD+ <=> Aldehyde + NADH + H+ (R00623, EC 1.1.1.1). Catalysed by S-(hydroxymethyl)glutathione dehydrogenase / alcohol dehydrogenase: FBQ74_02970, FBQ74_11080.
  Aldehyde <=> Fatty acid. Aldehyde + NAD+ + H2O <=> Fatty acid + NADH + H+ (R00631, EC 1.2.1.3). Catalysed by aldehyde dehydrogenase (NAD+): FBQ74_15155.

The pathway described above: Fatty acid degradation - Salinimonas iocasae
KEGG pathway salk00071
Class: Metabolism > Lipid metabolism

## Modules complete in this genome
  beta-Oxidation, acyl-CoA synthesis (M00086)
  beta-Oxidation (M00087)
